A KEGG organism pathway
Organism: Ruminiclostridium herbifermentans (Prokaryotes > Bacteria > Clostridia > Ruminiclostridium)
The steps and any description are KEGG's general ones. This genome's genes are matched to them by orthology.

Interactions and regulation (reference wiring, genes placed by orthology)
EHE19_008390 [cheA]/EHE19_014755 [cheA]/EHE19_014780 [cheA] activates EHE19_007340 [cheY] group (EHE19_007340 [cheY], EHE19_008340 [cheY], EHE19_009205 [cheY], EHE19_014765 [cheY], EHE19_014815 [cheY]) and EHE19_002090 [cheB]/EHE19_008385 [cheB]/EHE19_014790 [cheB] by phosphorylation.
EHE19_002090 [cheB]/EHE19_008385 [cheB]/EHE19_014790 [cheB] activates and inhibits EHE19_000375 [mcp] group (EHE19_000375 [mcp], EHE19_002080 [mcp], EHE19_003010 [mcp], EHE19_005285 [mcp], EHE19_006900 [mcp], EHE19_007695 [mcp], EHE19_008225 [mcp], EHE19_009860 [mcp], EHE19_010925 [mcp], EHE19_011455 [mcp], EHE19_011460 [mcp], EHE19_012320 [mcp], EHE19_012745 [mcp], EHE19_014365 [mcp], EHE19_014615 [mcp], EHE19_014800 [mcp], EHE19_014805 [mcp], EHE19_017260 [mcp], EHE19_017585 [mcp], EHE19_018660 [mcp], EHE19_018775 [mcp], EHE19_018885 [mcp]) by demethylation.
EHE19_000375 [mcp] group activates the complex of EHE19_008020 [cheW] group (EHE19_008020 [cheW], EHE19_008395 [cheW], EHE19_012035 [cheW], EHE19_014745 [cheW], EHE19_014795 [cheW]) + EHE19_008390 [cheA]/EHE19_014755 [cheA]/EHE19_014780 [cheA].
EHE19_007340 [cheY] group acts indirectly on the complex of fliY + fliM + fliG.
EHE19_007340 [cheY] group dissociates from EHE19_008400 [cheC].
EHE19_008400 [cheC] binds EHE19_008405 [cheD].
EHE19_008405 [cheD] activates EHE19_000375 [mcp] group.
The complex of fliY + fliM + fliG acts indirectly on the complex of EHE19_017775 [motA] + EHE19_017780 [motB].
EHE19_002085 [cheR]/EHE19_010210 [cheR]/EHE19_014770 [cheR] activates and inhibits EHE19_000375 [mcp] group by methylation.
EHE19_005255 [cheX] inhibits EHE19_007340 [cheY] group by dephosphorylation.
fliY inhibits EHE19_007340 [cheY] group by dephosphorylation.
D-Ribose activates EHE19_011565 [rbsB].

Genes
EHE19_000375: hypothetical protein [K03406]
EHE19_002080: HAMP domain-containing protein [K03406]
EHE19_003010: methyl-accepting chemotaxis protein [K03406]
EHE19_005285: hypothetical protein [K03406]
EHE19_006900: methyl-accepting chemotaxis protein [K03406]
EHE19_007695: methyl-accepting chemotaxis protein [K03406]
EHE19_008225: hypothetical protein [K03406]
EHE19_009860: methyl-accepting chemotaxis protein [K03406]
EHE19_010925: methyl-accepting chemotaxis protein [K03406]
EHE19_011455: methyl-accepting chemotaxis protein [K03406]
EHE19_011460: methyl-accepting chemotaxis protein [K03406]
EHE19_012320: methyl-accepting chemotaxis protein [K03406]
EHE19_012745: methyl-accepting chemotaxis protein [K03406]
EHE19_014365: chemotaxis protein [K03406]
EHE19_014615: hypothetical protein [K03406]
EHE19_014800: hypothetical protein [K03406]
EHE19_014805: hypothetical protein [K03406]
EHE19_017260: methyl-accepting chemotaxis protein [K03406]
EHE19_017585: methyl-accepting chemotaxis protein [K03406]
EHE19_018660: hypothetical protein [K03406]
EHE19_018775: methyl-accepting chemotaxis protein [K03406]
EHE19_018885: hypothetical protein [K03406]
EHE19_011565: substrate-binding domain-containing protein [K10439]
EHE19_008390: chemotaxis protein CheA [K03407; EC 2.7.13.3]
EHE19_014755: chemotaxis protein CheA [K03407; EC 2.7.13.3]
EHE19_014780: Hpt domain-containing protein [K03407; EC 2.7.13.3]
EHE19_008020: purine-binding chemotaxis protein CheW [K03408]
EHE19_008395: chemotaxis protein CheW [K03408]
EHE19_012035: purine-binding chemotaxis protein CheW [K03408]
EHE19_014745: chemotaxis protein CheW [K03408]
EHE19_014795: chemotaxis protein CheW [K03408]
EHE19_007340: response regulator [K03413]
EHE19_008340: response regulator [K03413]
EHE19_009205: response regulator [K03413]
EHE19_014765: response regulator [K03413]
EHE19_014815: response regulator [K03413]
EHE19_008400: chemotaxis protein CheC [K03410]
EHE19_005255: chemotaxis protein CheX [K03409]
EHE19_002090: chemotaxis response regulator protein-glutamate methylesterase [K03412; EC 3.1.1.61, 3.5.1.44]
EHE19_008385: chemotaxis response regulator protein-glutamate methylesterase [K03412; EC 3.1.1.61, 3.5.1.44]
EHE19_014790: chemotaxis response regulator protein-glutamate methylesterase [K03412; EC 3.1.1.61, 3.5.1.44]
EHE19_008405: chemotaxis protein CheD [K03411; EC 3.5.1.44]
EHE19_002085: protein-glutamate O-methyltransferase CheR [K00575; EC 2.1.1.80]
EHE19_010210: protein-glutamate O-methyltransferase CheR [K00575; EC 2.1.1.80]
EHE19_014770: protein-glutamate O-methyltransferase CheR [K00575; EC 2.1.1.80]
fliG (EHE19_008275): flagellar motor switch protein FliG [K02410]
fliM (EHE19_008330): flagellar motor switch protein FliM [K02416]
fliY (EHE19_008335): flagellar motor switch phosphatase FliY [K02417]
EHE19_017775: MotA/TolQ/ExbB proton channel family protein [K02556]
EHE19_017780: flagellar motor protein MotB [K02557]

Name of this pathway: Bacterial chemotaxis - Ruminiclostridium herbifermentans
KEGG pathway rher02030
Class: Cellular Processes > Cell motility
